AMP biosynthesis via salvage pathway in Caligus clemensi

Class: Purine metabolism. Proteins placed by automatic annotation (unreviewed entries).

Sub-pathway: AMP from adenine
Step 1 of 1: adenine phosphoribosyltransferase (EC 2.4.2.7). Genes: APT (C1C171)
  AMP + diphosphate = 5-phospho-alpha-D-ribose 1-diphosphate + adenine [RHEA:16609]
